One subsystem of EMBL GEMs Paenibacillus polymyxa SC2, a genome-scale metabolic model of Paenibacillus polymyxa SC2: 3 reactions and 2 genes.
The model file names no subsystems; reactions are grouped by the subsystem or pathway that their identifiers have in BiGG, VMH, KEGG or MetaCyc, so a group may be only a fragment of its pathway.

1. D Fructose 1 phosphate D glyceraldehyde 3 phosphate lyase, EC 4.1.2.13
   D-Fructose 1-phosphate <-> Dihydroxyacetone phosphate + D-Glyceraldehyde  (cytosol)
   Genes: WP_013368776.1

2. L-rhamnose transport via proton symport
   H+ [extracellular space] + L-Rhamnose [extracellular space] -> H+ [cytosol] + L-Rhamnose [cytosol]

3. D sorbitol dehydrogenase  D fructose producing, EC 1.1.1.15
   NAD+ + D-Sorbitol -> D-Fructose + H+ + NADH  (cytosol)
   Genes: WP_013371158.1

Genes: WP_013368776.1, WP_013371158.1

Subsystem: Fructose and mannose metabolism